# Proteasome - Sturnira hondurensis
KEGG pathway shon03050
Organism: Sturnira hondurensis (Eukaryotes > Animals > Mammals > Chiroptera)
Genes are placed on KEGG's reference pathway by orthology. The organism may not use every step.
Class: Genetic Information Processing > Folding, sorting and degradation

The proteasome is a protein-destroying apparatus involved in many essential cellular functions, such as regulation of cell cycle, cell differentiation, signal transduction pathways, antigen processing for appropriate immune responses, stress signaling, inflammatory responses, and apoptosis. It is capable of degrading a variety of cellular proteins in a rapid and timely fashion and most substrate proteins are modified by ubiquitin before their degradation by the proteasome. The proteasome is a large protein complex consisting of a proteolytic core called the 20S particle and ancillary factors that regulate its activity in various ways. The most common form is the 26S proteasome containing one 20S core particle and two 19S regulatory particles that enable the proteasome to degrade ubiquitinated proteins by an ATP-dependent mechanism. Another form is the immunoproteasome containing two 11S regulatory particles, PA28 alpha and PA28 beta, which are induced by interferon gamma under the conditions of intensified immune response. Other regulatory particles include PA28 gamma and PA200. Although PA28 gamma also belongs to a family of activators of the 20S proteasome, it is localized within the nucleus and forms a homoheptamer. PA28 gamma has been implicated in the regulation of cell cycle progression and apoptosis. PA200 has been identified as a large nuclear protein that stimulates proteasomal hydrolysis of peptides.

Genes:
- PSMD2 (118974186): 26S proteasome non-ATPase regulatory subunit 2 [K03028]
- PSMC3 (118974513): 26S proteasome regulatory subunit 6A [K03065]
- PSMD13 (118974903): 26S proteasome non-ATPase regulatory subunit 13 [K03039]
- PSMD8 (118976332): 26S proteasome non-ATPase regulatory subunit 8 [K03031]
- PSMC1 (118976569): 26S proteasome regulatory subunit 4 [K03062]
- PSMD3 (118978090): 26S proteasome non-ATPase regulatory subunit 3 [K03033]
- PSMB3 (118978150): proteasome subunit beta type-3 [K02735; EC 3.4.25.1]
- PSME3 (118978204): proteasome activator complex subunit 3 [K06698]
- PSMA2 (118979367): proteasome subunit alpha type-2 [K02726; EC 3.4.25.1]
- PSMB7 (118980110): proteasome subunit beta type-7 [K02739; EC 3.4.25.1]
- PSMA8 (118980303): proteasome subunit alpha-type 8 [K02731; EC 3.4.25.1]
- PSMB11 (118980829): proteasome subunit beta type-11 [K11598; EC 3.4.25.1]
- PSME1 (118980872): proteasome activator complex subunit 1 [K06696]
- PSMB5 (118980876): LOW QUALITY PROTEIN: proteasome subunit beta type-5 [K02737; EC 3.4.25.1]
- PSME2 (118980892): proteasome activator complex subunit 2 isoform X1 [K06697]
- PSMD6 (118983416): 26S proteasome non-ATPase regulatory subunit 6 [K03037]
- PSMD7 (118983790): 26S proteasome non-ATPase regulatory subunit 7 [K03038]
- PSMB10 (118983838): proteasome subunit beta type-10 isoform X1 [K02733; EC 3.4.25.1]
- PSMF1 (118985592): proteasome inhibitor PI31 subunit isoform X1 [K06700]
- PSMD14 (118985782): 26S proteasome non-ATPase regulatory subunit 14 [K03030]
- SEM1 (118987335): 26S proteasome complex subunit SEM1 [K10881]
- PSMC4 (118988093): 26S proteasome regulatory subunit 6B [K03063]
- PSME4 (118988376): proteasome activator complex subunit 4 isoform X1 [K06699]
- IFNG (118989641): interferon gamma [K04687]
- PSMA1 (118989727): proteasome subunit alpha type-1 [K02725; EC 3.4.25.1]
- PSMA5 (118990039): proteasome subunit alpha type-5 [K02729; EC 3.4.25.1]
- PSMD9 (118991060): 26S proteasome non-ATPase regulatory subunit 9 [K06693]
- PSMB8 (118991467): proteasome subunit beta type-8 [K02740; EC 3.4.25.1]
- PSMB9 (118991468): proteasome subunit beta type-9 [K02741; EC 3.4.25.1]
- PSMA4 (118991873): proteasome subunit alpha type-4 [K02728; EC 3.4.25.1]
- 118992260: proteasome maturation protein [K11599]
- PSMC6 (118992403): 26S proteasome regulatory subunit 10B [K03064]
- PSMA3 (118992448): proteasome subunit alpha type-3 [K02727; EC 3.4.25.1]
- PSMA6 (118993929): proteasome subunit alpha type-6 isoform X1 [K02730; EC 3.4.25.1]
- PSMC2 (118994440): 26S proteasome regulatory subunit 7 [K03061]
- POMP (118995810): proteasome maturation protein [K11599]
- PSMA7 (118996561): proteasome subunit alpha type-7 [K02731; EC 3.4.25.1]
- ADRM1 (118996566): proteasomal ubiquitin receptor ADRM1 isoform X1 [K06691]
- PSMB4 (118996815): proteasome subunit beta type-4 [K02736; EC 3.4.25.1]
- PSMB2 (118997678): proteasome subunit beta type-2 [K02734; EC 3.4.25.1]
- 118997872: 20S proteasome subunit beta 2 [K02739; EC 3.4.25.1]
- PSMD1 (118999160): 26S proteasome non-ATPase regulatory subunit 1 isoform X1 [K03032]
- PSMB1 (119000713): proteasome subunit beta type-1 [K02732; EC 3.4.25.1]
- 119001048: 20S proteasome subunit alpha 2 [K02726; EC 3.4.25.1]
- PSMB6 (119001059): proteasome subunit beta type-6 [K02738; EC 3.4.25.1]
- PSMD11 (119003453): 26S proteasome non-ATPase regulatory subunit 11 [K03036]
- PSMD12 (119003524): 26S proteasome non-ATPase regulatory subunit 12 [K03035]
- PSMC5 (119003765): 26S proteasome regulatory subunit 8 isoform X1 [K03066]

Related pathways:
- Ubiquitin mediated proteolysis
